Prostaglandin biosynthesis in Oxyruncus cristatus

Class: Lipid metabolism. Proteins placed by automatic annotation (unreviewed entries).

Member: prostaglandin-E synthase (EC 5.3.99.3). Genes: Ptges2 (OXYCRI_R13646, A0A7L0ZBC0)
  prostaglandin H2 = prostaglandin E2 [RHEA:12893]
  prostaglandin H2 = (12S)-hydroxy-(5Z,8E,10E)-heptadecatrienoate + malonaldehyde [RHEA:48644]
Member. Genes: Ptgs1 (OXYCRI_R01824, A0A7L1A636)
  (9Z,12Z)-octadecadienoate + AH2 + O2 = (9S)-hydroxy-(10E,12Z)-octadecadienoate + A + H2O [RHEA:75459]
  (9Z,12Z)-octadecadienoate + AH2 + O2 = (9R)-hydroxy-(10E,12Z)-octadecadienoate + A + H2O [RHEA:75447]
  (9Z,12Z)-octadecadienoate + AH2 + O2 = (13S)-hydroxy-(9Z,11E)-octadecadienoate + A + H2O [RHEA:75451]
  (9Z,12Z)-octadecadienoate + AH2 + O2 = (13R)-hydroxy-(9Z,11E)-octadecadienoate + A + H2O [RHEA:75455]
